Threonine and Lysine Metabolism in Marinobacter lipolyticus SM19
Subsystem of EMBL GEMs Marinobacter lipolyticus SM19, a genome-scale metabolic model of Marinobacter lipolyticus SM19. It holds 11 reactions and 14 genes.
The model file names no subsystems; reactions are grouped by the subsystem or pathway that their identifiers have in BiGG, VMH, KEGG or MetaCyc, so a group may be only a fragment of its pathway.

1. Aspartate-semialdehyde dehydrogenase (ASAD), EC 1.2.1.11
   L-Aspartate 4-semialdehyde + Nicotinamide adenine dinucleotide phosphate + Phosphate <-> 4-Phospho-L-aspartate + H+ + Nicotinamide adenine dinucleotide phosphate - reduced  (cytosol)
   Genes: WP_012137595.1

2. Aspartate kinase (ASPK), EC 2.7.2.4
   L-Aspartate + ATP <-> 4-Phospho-L-aspartate + ADP  (cytosol)
   Genes: WP_012138285.1 or WP_012139456.1

3. L-allo-threonine dehydrogenase (ATHRDHr), EC 1.1.1.381
   L-Allo-threonine + Nicotinamide adenine dinucleotide phosphate <-> L-2-Amino-3-oxobutanoate + H+ + Nicotinamide adenine dinucleotide phosphate - reduced  (cytosol)
   Genes: WP_012136544.1 or WP_012137535.1

4. Dihydrodipicolinate synthase (DHDPS)
   L-Aspartate 4-semialdehyde + Pyruvate -> 2,3-Dihydrodipicolinate + H+ + 2 H2O  (cytosol)
   Genes: WP_012137705.1

5. Dihydrodipicolinate reductase (NADPH) (DHDPRy), EC 1.3.1.26
   2,3-Dihydrodipicolinate + H+ + Nicotinamide adenine dinucleotide phosphate - reduced -> Nicotinamide adenine dinucleotide phosphate + 2,3,4,5-Tetrahydrodipicolinate  (cytosol)
   Genes: WP_012136886.1

6. Tetrahydrodipicolinate succinylase (THDPS), EC 2.3.1.117
   H2O + Succinyl-CoA + 2,3,4,5-Tetrahydrodipicolinate -> Coenzyme A + N-Succinyl-2-L-amino-6-oxoheptanedioate  (cytosol)
   Genes: WP_012139556.1

7. Succinyldiaminopimelate transaminase (SDPTA), EC 2.6.1.17
   2-Oxoglutarate + N-Succinyl-LL-2,6-diaminoheptanedioate <-> L-Glutamate + N-Succinyl-2-L-amino-6-oxoheptanedioate  (cytosol)
   Genes: WP_012139558.1 or WP_036190701.1

8. Succinyl-diaminopimelate desuccinylase (SDPDS), EC 3.5.1.18
   H2O + N-Succinyl-LL-2,6-diaminoheptanedioate -> LL-2,6-Diaminoheptanedioate + Succinate  (cytosol)
   Genes: WP_012139555.1

9. Diaminopimelate epimerase (DAPE), EC 5.1.1.7
   LL-2,6-Diaminoheptanedioate <-> Meso-2,6-Diaminoheptanedioate  (cytosol)
   Genes: WP_036192003.1

10. Diaminopimelate decarboxylase (DAPDC), EC 4.1.1.20
   Meso-2,6-Diaminoheptanedioate + H+ -> CO2 + L-Lysine  (cytosol)
   Genes: WP_012139215.1

11. Threonine synthase (THRS), EC 4.2.3.1
   H2O + O-Phospho-L-homoserine -> Phosphate + L-Threonine  (cytosol)
   Genes: WP_012138820.1